A KEGG organism pathway
Organism: Geitlerinema sp. PCC 7407 (Prokaryotes > Bacteria > Cyanobacteriota > Geitlerinema)
Projected from a reference pathway through KEGG orthologs, so not all of it need apply to this organism.
Only part of this genome's gene assignments is listed here.

Reaction sequence 1 (genes listed for only part of it):
1) GTP => Formamidopyrimidine nucleoside triphosphate. GTP + H2O <=> Formamidopyrimidine nucleoside triphosphate (R00428, EC 3.5.4.16). Catalysed by GTP cyclohydrolase IA: GEI7407_1568.
2) Formamidopyrimidine nucleoside triphosphate => 2,5-Diaminopyrimidine nucleoside triphosphate. Formamidopyrimidine nucleoside triphosphate + H2O <=> 2,5-Diaminopyrimidine nucleoside triphosphate + Formate (R05046, EC 3.5.4.16). Catalysed by GTP cyclohydrolase IA: GEI7407_1568.
3) 2,5-Diaminopyrimidine nucleoside triphosphate <=> 2,5-Diamino-6-(5'-triphosphoryl-3',4'-trihydroxy-2'-oxopentyl)-amino-4-oxopyrimidine (R05048, EC 3.5.4.16). Catalysed by GTP cyclohydrolase IA: GEI7407_1568.
4) 2,5-Diamino-6-(5'-triphosphoryl-3',4'-trihydroxy-2'-oxopentyl)-amino-4-oxopyrimidine => 7,8-Dihydroneopterin 3'-triphosphate. 7,8-Dihydroneopterin 3'-triphosphate + H2O <=> 2,5-Diamino-6-(5'-triphosphoryl-3',4'-trihydroxy-2'-oxopentyl)-amino-4-oxopyrimidine (R04639, EC 3.5.4.16). Catalysed by GTP cyclohydrolase IA: GEI7407_1568.
5) 7,8-Dihydroneopterin 3'-triphosphate => 6-Carboxy-5,6,7,8-tetrahydropterin. 7,8-Dihydroneopterin 3'-triphosphate + H2O <=> 6-Carboxy-5,6,7,8-tetrahydropterin + Acetaldehyde + Triphosphate (R09959, EC 4.1.2.50). Catalysed by 6-pyruvoyltetrahydropterin/6-carboxytetrahydropterin synthase: GEI7407_2458, GEI7407_2813.
6) 6-Carboxy-5,6,7,8-tetrahydropterin => 7-Carboxy-7-carbaguanine. Reaction R10002.
7) 7-Carboxy-7-carbaguanine => 7-Cyano-7-carbaguanine. 2 ATP + Ammonia + 7-Carboxy-7-carbaguanine <=> 2 AMP + 2 Diphosphate + 7-Cyano-7-carbaguanine (R09978, EC 6.3.4.20). Catalysed by 7-cyano-7-deazaguanine synthase: GEI7407_2811.
8) 7-Cyano-7-carbaguanine => 7-Aminomethyl-7-carbaguanine. Reaction R07605.

Further reactions:
* 7,8-Dihydroneopterin => 6-(Hydroxymethyl)-7,8-dihydropterin. 7,8-Dihydroneopterin <=> Glycolaldehyde + 6-(Hydroxymethyl)-7,8-dihydropterin (R03504, EC 4.1.2.25). Catalysed by 7,8-dihydroneopterin aldolase/epimerase/oxygenase: GEI7407_1648.
* GTP => 2,5-Diamino-6-(5-phospho-D-ribosylamino)pyrimidin-4(3H)-one. GTP + 4 H2O <=> Formate + 2,5-Diamino-6-(5-phospho-D-ribosylamino)pyrimidin-4(3H)-one + 2 Orthophosphate (R00425, EC 3.5.4.25). Catalysed by 3,4-dihydroxy 2-butanone 4-phosphate synthase / GTP cyclohydrolase II: GEI7407_0877.
* 7,8-Dihydroneopterin 3'-triphosphate => 6-Pyruvoyltetrahydropterin. 7,8-Dihydroneopterin 3'-triphosphate <=> 6-Pyruvoyltetrahydropterin + Triphosphate (R04286, EC 4.2.3.12). Catalysed by 6-pyruvoyltetrahydropterin/6-carboxytetrahydropterin synthase: GEI7407_2458, GEI7407_2813.
* Precursor Z => Molybdopterin. Precursor Z + 2 Thiocarboxy-[sulfur-carrier protein] <=> Molybdopterin + 2 Sulfur-carrier protein (R09395, EC 2.8.1.12). Catalysed by molybdopterin synthase catalytic subunit: GEI7407_1827.
* 7,8-Dihydroneopterin => 7,8-Dihydroxanthopterin. 7,8-Dihydroneopterin + Oxygen <=> 7,8-Dihydroxanthopterin + Formate + Glycolaldehyde (R11037, EC 1.13.11.81). Catalysed by 7,8-dihydroneopterin aldolase/epimerase/oxygenase: GEI7407_1648.
* 7,8-Dihydroneopterin <=> 7,8-Dihydromonapterin (R11073, EC 5.1.99.8). Catalysed by 7,8-dihydroneopterin aldolase/epimerase/oxygenase: GEI7407_1648.

The pathway described above: Folate biosynthesis - Geitlerinema sp. PCC 7407
KEGG pathway gei00790
Class: Metabolism > Metabolism of cofactors and vitamins

Modules complete in this genome:
* PreQ1 biosynthesis, GTP => 7-Aminomethyl-7-deazaguanine (M00988)
